UDP-N-acetyl-alpha-D-glucosamine biosynthesis in Promerops cafer

Class: Nucleotide-sugar biosynthesis. Proteins placed by automatic annotation (unreviewed entries).

Sub-pathway: N-acetyl-alpha-D-glucosamine 1-phosphate from alpha-D-glucosamine 6-phosphate (route I)
Step 1 of 2: glucosamine-phosphate N-acetyltransferase (EC 2.3.1.4). Genes: Gnpnat1 (PROCAF_R14702, A0A7K6XET9)
  D-glucosamine 6-phosphate + acetyl-CoA = N-acetyl-D-glucosamine 6-phosphate + CoA + H(+) [RHEA:10292]
Step 2 of 2: phosphoacetylglucosamine mutase (EC 5.4.2.3). Genes: Pgm3 (PROCAF_R07999, A0A7K6X3X0)
  N-acetyl-alpha-D-glucosamine 1-phosphate = N-acetyl-D-glucosamine 6-phosphate [RHEA:23804]
